One subsystem of Alloclostridium_intestinigallinarum_corn_gapFilled_adapted (ParkinsonLab/Chicken_microbiome), a genome-scale metabolic model of Candidatus Alloclostridium intestinigallinarum: 16 reactions and 4 genes.

1. L-Leucine:2-oxoglutarate aminotransferase, EC 2.6.1.42
   2-Oxoglutarate + L-Leucine <=> L-Glutamate + 4MOP  (cytosol)
   Genes: k141_1289_1111_89

2. L-Valine:2-oxoglutarate aminotransferase, EC 2.6.1.42
   2-Oxoglutarate + L-Valine <=> L-Glutamate + 3-Methyl-2-oxobutanoate  (cytosol)
   Genes: k141_1289_1111_89

3. L-Isoleucine:2-oxoglutarate aminotransferase, EC 2.6.1.42
   2-Oxoglutarate + L-Isoleucine <=> L-Glutamate + 3MOP  (cytosol)
   Genes: k141_1289_1111_89

4. 2,3-Dihydroxy-3-methylbutanoate hydro-lyase, EC 4.2.1.9
   2,3-Dihydroxy-isovalerate => H2O + 3-Methyl-2-oxobutanoate  (cytosol)

5. (R)-2-Methylmalate hydro-lyase, EC 4.2.1.35
   D-Citramalate <=> H2O + Citraconate  (cytosol)
   Genes: k141_575_1376_2632

6. (R)-2,3-Dihydroxy-3-methylbutanoate hydro-lyase, EC 4.2.1.9
   (2R)-2,3-dihydroxy-3-methylbutanoate => H2O + 3-Methyl-2-oxobutanoate  (cytosol)

7. pyruvate:pyruvate acetaldehydetransferase (decarboxylating), EC 2.2.1.6, 4.1.3.18
   2 Pyruvate + H+ => CO2 + ALCTT  (cytosol)
   Genes: k141_1447_3137_1536

8. 2-Acetolactate pyruvate-lyase (carboxylating), EC 2.2.1.6, 4.1.3.18
   ALCTT + TPP <=> Pyruvate + 2-Hydroxyethyl-ThPP  (cytosol)
   Genes: k141_1447_3137_1536

9. pyruvate:thiamin diphosphate acetaldehydetransferase (decarboxylating), EC 2.2.1.6, 4.1.3.18
   Pyruvate + H+ + TPP => CO2 + 2-Hydroxyethyl-ThPP  (cytosol)
   Genes: k141_1447_3137_1536

10. (S)-2-Aceto-2-hydroxybutanoate pyruvate-lyase (carboxylating), EC 2.2.1.6, 4.1.3.18
   2-Hydroxyethyl-ThPP + 2-Oxobutyrate <=> TPP + 2-Aceto-2-hydroxybutanoate  (cytosol)
   Genes: k141_1447_3137_1536

11. (S)-2-Acetolactate pyruvate-lyase (carboxylating), EC 2.2.1.6, 4.1.3.18
   TPP + (2S)-2-hydroxy-2-methyl-3-oxobutanoate <=> Pyruvate + 2-Hydroxyethyl-ThPP  (cytosol)
   Genes: k141_1447_3137_1536

12. pyruvate:2-oxobutanoate acetaldehydetransferase (decarboxylating), EC 2.2.1.6, 4.1.3.18
   Pyruvate + H+ + 2-Oxobutyrate => CO2 + 2-Aceto-2-hydroxybutanoate  (cytosol)
   Genes: k141_1447_3137_1536

13. ketol-acid reductoisomerase (2-Acetolactate), EC 1.1.1.86, 1.1.1.89
   H+ + NADPH + 2-Aceto-2-hydroxybutanoate <=> NADP + 2,3-Dihydroxy-3-methylvalerate  (cytosol)
   Genes: k141_1447_1122_130

14. (R)-2,3-Dihydroxy-3-methylpentanoate hydro-lyase, EC 4.2.1.9
   2,3-Dihydroxy-3-methylvalerate => H2O + 3MOP  (cytosol)

15. dihydroxy-acid dehydratase (2,3-dihydroxy-3-methylpentanoate), EC 4.2.1.9
   2,3-Dihydroxy-3-methylvalerate => H2O + (R)-2-Oxo-3-methylpentanoate  (cytosol)

16. pyruvate:pyruvate acetaldehydetransferase (decarboxylating), EC 2.2.1.6, 4.1.3.18
   2 Pyruvate + H+ => CO2 + (2S)-2-hydroxy-2-methyl-3-oxobutanoate  (cytosol)
   Genes: k141_1447_3137_1536

Subsystem: L-isoleucine biosynthesis II